Organism: Homo sapiens
Evidence: text mining, prediction, high-throughput screens or automatic expansion of pathway diagrams; not curated as such by hand

Text-mined or predicted regulation:
- Transcription factors without a cited paper, each regulates transcription of [this gene product]: FOS, GATA3, SPI1, STAT1 [PAZAR, DoRothEA confidence D]

Target: GPR89A
Identifier: B7ZAQ6
Protein name: Golgi pH regulator A